Entner-Doudoroff pathway in Sphingomonas glacialis

Class: Carbohydrate metabolism. Proteins placed by automatic annotation (unreviewed entries).

Member: phosphogluconate dehydratase (EC 4.2.1.12). Genes: edd (EAH76_04205, A0A502FWN1)
  6-phospho-D-gluconate = 2-dehydro-3-deoxy-6-phospho-D-gluconate + H2O [RHEA:17277]
